Kaustia mangrovi R1DC25

Carbohydrate-active enzymes of this genome, by CAZy family (locus or protein name [GenBank protein]).
Taxonomy ID: 2593653
Lineage: cellular organisms; Bacteria; Pseudomonadati; Pseudomonadota; Alphaproteobacteria; Hyphomicrobiales; Parvibaculaceae; Kaustia
Glycoside Hydrolases (GH) in 16 proteins; GlycosylTransferases (GT) in 38 proteins; Carbohydrate-Binding Modules (CBM) in 5 proteins

GH3
  HW532_02465 (NagZ) [QPC41685.1]
GH16
  HW532_16495 [QPC44152.1]
GH23
  HW532_08590 [QPC45250.1]
  HW532_14505 [QPC43788.1]
  HW532_03155 [QPC41796.1]
  HW532_17105 [QPC44264.1]
GH102
  HW532_12065 [QPC43362.1]
GH103
  HW532_16775 [QPC45382.1]
  HW532_19675 [QPC44723.1]
  HW532_17595 [QPC45394.1]
  HW532_05485 [QPC42201.1]
  HW532_11530 [QPC43267.1]
GH108
  HW532_15775 [QPC44021.1]
  HW532_12725 [QPC43482.1]
GH186
  HW532_04025 [QPC41954.1]
  HW532_07775 [QPC42607.1]
GT1
  HW532_13495 (fragment) [QPC43611.1]
  HW532_18210 [QPC44462.1]
  HW532_13515 [QPC43615.1]
  HW532_13500 (fragment) [QPC43612.1]
GT2
  HW532_01445 [QPC41510.1]
  HW532_17975 [QPC44421.1]
  HW532_13830 [QPC43671.1]
  HW532_13885 [QPC43681.1]
  HW532_04965 [QPC45193.1]
  HW532_09420 [QPC42889.1]
  HW532_12940 [QPC43521.1]
  HW532_15155 [QPC43908.1]
  HW532_07770 (MdoH) [QPC42606.1]
GT2+GT4
  HW532_10800 [QPC43135.1]
  HW532_16505 [QPC44154.1]
GT4
  HW532_13510 [QPC43614.1]
  HW532_13850 (fragment) [QPC43675.1]
  HW532_03475 [QPC41859.1]
  HW532_13430 [QPC43600.1]
  HW532_21105 [QPC45450.1]
  HW532_13505 [QPC43613.1]
  HW532_01365 [QPC41497.1]
  HW532_13860 [QPC43677.1]
  HW532_13840 [QPC43673.1]
  HW532_01420 [QPC41505.1]
  HW532_01455 [QPC41512.1]
GT51
  HW532_19820 [QPC44749.1]
  HW532_04300 [QPC42002.1]
  HW532_10860 (MtgA) [QPC43147.1]
  HW532_12215 [QPC43390.1]
GT107
  HW532_04615 (fragment) [QPC42052.1]
  HW532_04610 (fragment) [QPC42051.1]
  HW532_04620 (fragment) [QPC42053.1]
GT119
  HW532_20600 (FtsW) [QPC44885.1]
GTnc
  HW532_10820 [QPC43139.1]
  HW532_19710 [QPC44728.1]
CBM50
  HW532_00870 (LysM) [QPC41416.1]
  HW532_03240 [QPC41812.1]
  HW532_17890 [QPC44406.1]
  HW532_17800 [QPC44388.1]
CBM50+CBM50
  HW532_02410 [QPC41675.1]